Tetrahydrofolate biosynthesis in Sparassis crispa

Class: Cofactor biosynthesis. Proteins placed by automatic annotation (unreviewed entries).

Sub-pathway: 4-aminobenzoate from chorismate
Step 1 of 2: aminodeoxychorismate synthase (EC 2.6.1.85). Genes: SCP_0106700 (A0A401G6K1)
  chorismate + L-glutamine = 4-amino-4-deoxychorismate + L-glutamate [RHEA:11672]

Sub-pathway: 7,8-dihydrofolate from 2-amino-4-hydroxy-6-hydroxymethyl-7,8-dihydropteridine diphosphate and 4-aminobenzoate
Step 1 of 2: dihydropteroate synthase (EC 2.5.1.15); 2-amino-4-hydroxy-6-hydroxymethyldihydropteridine diphosphokinase (EC 2.7.6.3). Genes: SCP_0504520 (A0A401GNT2)
  (7,8-dihydropterin-6-yl)methyl diphosphate + 4-aminobenzoate = 7,8-dihydropteroate + diphosphate [RHEA:19949]
  6-hydroxymethyl-7,8-dihydropterin + ATP = (7,8-dihydropterin-6-yl)methyl diphosphate + AMP + H(+) [RHEA:11412]

Not placed at a step:
Other members. Genes: SCP_0108520 (A0A401G727)
